One subsystem of EMBL GEMs Aequorivita viscosa CGMCC 1 11023, a genome-scale metabolic model of Aequorivita viscosa CGMCC 1 11023: 3 reactions and 5 genes.
The model file names no subsystems; reactions are grouped by the subsystem or pathway that their identifiers have in BiGG, VMH, KEGG or MetaCyc, so a group may be only a fragment of its pathway.

reaction | equation | compartment | EC | gene rule | PMID
Isobutyryl-CoA mutase | Butanoyl-CoA <-> Isobutyryl-CoA | cytosol | 5.4.99.13 | - | -
3-oxoacid CoA-transferase (Succinyl-CoA: acetoacetate) | Acetoacetate + Succinyl-CoA -> Acetoacetyl-CoA + Succinate | cytosol | 2.8.3.5 | WP_073215795.1 or WP_073215798.1 or (WP_073215795.1 and WP_073215798.1) | -
Fumarate reductase / succinate dehydrogenase (irreversible) (periplasmic, membrane potential dissipating) | Menaquinone 8 [cytosol] + Succinate [cytosol] + 2 H+ [periplasm] -> Fumarate [cytosol] + 2 H+ [cytosol] + Menaquinol 8 [cytosol] | several | - | WP_073218356.1 and WP_073218359.1 and WP_073218362.1 | -

Genes: WP_073218356.1, WP_073218359.1, WP_073218362.1, WP_073215795.1, WP_073215798.1

Subsystem: Central Metabolism